L-tryptophan biosynthesis in Vibrio rumoiensis 1S-45

Class: Amino-acid biosynthesis. Proteins placed by automatic annotation (unreviewed entries).

Sub-pathway: L-tryptophan from chorismate
Step 1 of 5: anthranilate synthase (EC 4.1.3.27). Genes: A1QC_14945 (A0A1E5E4Q4)
  chorismate + L-glutamine = anthranilate + pyruvate + L-glutamate + H(+) [RHEA:21732]
Step 2 of 5: anthranilate phosphoribosyltransferase (EC 2.4.2.18). Genes: trpD (A1QC_14955, A0A1E5E438)
  N-(5-phospho-beta-D-ribosyl)anthranilate + diphosphate = 5-phospho-alpha-D-ribose 1-diphosphate + anthranilate [RHEA:11768]
Step 4 of 5: indole-3-glycerol-phosphate synthase (EC 4.1.1.48); phosphoribosylanthranilate isomerase (EC 5.3.1.24). Genes: trpF (A1QC_14960, A0A1E5E436)
  1-(2-carboxyphenylamino)-1-deoxy-D-ribulose 5-phosphate + H(+) = (1S,2R)-1-C-(indol-3-yl)glycerol 3-phosphate + CO2 + H2O [RHEA:23476]
  N-(5-phospho-beta-D-ribosyl)anthranilate = 1-(2-carboxyphenylamino)-1-deoxy-D-ribulose 5-phosphate [RHEA:21540]
Step 5 of 5: tryptophan synthase (EC 4.2.1.20). Genes: trpB (A1QC_14965, A0A1E5E433), trpA (A1QC_14970, A0A1E5E497)
  (1S,2R)-1-C-(indol-3-yl)glycerol 3-phosphate + L-serine = D-glyceraldehyde 3-phosphate + L-tryptophan + H2O [RHEA:10532]
